One subsystem of Lelliottia_amnigena_S32_bc32_testmultiplegenomes (TheMEMOLab/SalmonMicrobialGenomeAtlas_SMGA), a genome-scale metabolic model of Lelliottia amnigena: 10 reactions and 15 genes.

reaction | equation | compartment | EC | gene rule | PMID
galactonate dehydratase | D-Galactonate → 2-Dehydro-3-deoxy-D-galactonate + H2O | cytosol | 4.2.1.140, 4.2.1.6 | Lelliottia_amnigena_S32_bc32__testmultiplegenomes.RAST.CDS.2602 | -
2-dehydro-3-deoxygalactonokinase | 2-Dehydro-3-deoxy-D-galactonate + ATP → 2-Dehydro-3-deoxy-D-galactonate 6-phosphate + ADP + H+ | cytosol | 2.7.1.178, 2.7.1.58 | Lelliottia_amnigena_S32_bc32__testmultiplegenomes.RAST.CDS.2605 | -
2-dehydro-3-deoxy-6-phosphogalactonate aldolase | 2-Dehydro-3-deoxy-D-galactonate 6-phosphate ⇌ Glyceraldehyde 3-phosphate + Pyruvate | cytosol | 4.1.2.21, 4.1.2.55 | Lelliottia_amnigena_S32_bc32__testmultiplegenomes.RAST.CDS.2603 or Lelliottia_amnigena_S32_bc32__testmultiplegenomes.RAST.CDS.2604 | -
Tagatose-bisphosphate aldolase | D-Tagatose 1,6-biphosphate ⇌ Dihydroxyacetone phosphate + Glyceraldehyde 3-phosphate | cytosol | 4.1.2.40 | Lelliottia_amnigena_S32_bc32__testmultiplegenomes.RAST.CDS.3425 or Lelliottia_amnigena_S32_bc32__testmultiplegenomes.RAST.CDS.3418 | -
b-galactosidase | H2O + Lactose → D-Galactose + D-glucose | cytosol | 3.2.1.108, 3.2.1.23 | Lelliottia_amnigena_S32_bc32__testmultiplegenomes.RAST.CDS.1447 | -
Galactokinase | ATP + D-Galactose → ADP + D-galactopyranose 1-phosphate + H+ | cytosol | - | Lelliottia_amnigena_S32_bc32__testmultiplegenomes.RAST.CDS.1083 | -
Galactose-1-Phosphate Uridylyltransferase | D-galactopyranose 1-phosphate + H+ + UTP ⇌ Diphosphate + UDP-D-galactose(2-) | cytosol | 2.7.7.10, 2.7.7.64 | Lelliottia_amnigena_S32_bc32__testmultiplegenomes.RAST.CDS.1082 | -
UDPglucose 4-Epimerase | UDPglucose ⇌ UDP-D-galactose(2-) | cytosol | 5.1.3.2 | Lelliottia_amnigena_S32_bc32__testmultiplegenomes.RAST.CDS.5864 or Lelliottia_amnigena_S32_bc32__testmultiplegenomes.RAST.CDS.5865 or Lelliottia_amnigena_S32_bc32__testmultiplegenomes.RAST.CDS.1081 or Lelliottia_amnigena_S32_bc32__testmultiplegenomes.RAST.CDS.5866 | -
UDPglucose-Hexose-1-Phosphate Uridylyltransferase | D-galactopyranose 1-phosphate + UDPglucose ⇌ D-Glucose 1-phosphate + UDP-D-galactose(2-) | cytosol | 2.7.7.12 | Lelliottia_amnigena_S32_bc32__testmultiplegenomes.RAST.CDS.1082 | -
UTP-Glucose-1-Phosphate Uridylyltransferase | D-Glucose 1-phosphate + H+ + UTP ⇌ Diphosphate + UDPglucose | cytosol | - | Lelliottia_amnigena_S32_bc32__testmultiplegenomes.RAST.CDS.5236 or Lelliottia_amnigena_S32_bc32__testmultiplegenomes.RAST.CDS.4739 | -

Subsystem: Galactose metabolism